One subsystem of EMBL GEMs Faecalicatena contorta 2789STDY5834876, a genome-scale metabolic model of Faecalicatena contorta 2789STDY5834876: 26 reactions and 17 genes.
The model file names no subsystems; reactions are grouped by the subsystem or pathway that their identifiers have in BiGG, VMH, KEGG or MetaCyc, so a group may be only a fragment of its pathway.

1. Calcium / sodium antiporter (1:1)
   Calcium [cytosol] + Sodium [periplasm] ⇌ Sodium [cytosol] + Calcium [periplasm]
   Genes: WP_050642751.1

2. Chloride transport out via proton antiport (2:1) (periplasm)
   H+ [cytosol] + 2 Chloride [periplasm] → 2 Chloride [cytosol] + H+ [periplasm]
   Genes: WP_050638958.1

3. Enterochelin Esterase, EC 3.1.1
   Enterochelin + 3 H2O → 3 2,3-dihydroxybenzoylserine + 3 H+  (cytosol)

4. Potassium transport in via proton symport (periplasm)
   H+ [periplasm] + Potassium [periplasm] → H+ [cytosol] + Potassium [cytosol]
   Genes: WP_050639875.1

5. Magnesium (Mg+2) ABC transporter (ubtake, periplasm), EC 3.6.3.2
   ATP [cytosol] + H2O [cytosol] + Magnesium [periplasm] → ADP [cytosol] + H+ [cytosol] + Magnesium [cytosol] + Phosphate [cytosol]
   Genes: WP_050639559.1 or WP_050642709.1 or WP_055155147.1 or WP_055155225.1

6. Sodium proton antiporter (H:NA is 1.5) (periplasm)
   2 Sodium [cytosol] + 3 H+ [periplasm] → 3 H+ [cytosol] + 2 Sodium [periplasm]

7. Ammonia reversible transport (periplasm)
   Ammonium [periplasm] ⇌ Ammonium [cytosol]
   Genes: none (spontaneous)

8. Phosphate reversible transport via symport (periplasm)
   H+ [periplasm] + Phosphate [periplasm] ⇌ H+ [cytosol] + Phosphate [cytosol]

9. Cadmium (Cd+2) transport out via proton antiport (periplasm)
   Cadmium [cytosol] + H+ [periplasm] → H+ [cytosol] + Cadmium [periplasm]
   Genes: WP_055154989.1

10. Cadmium (+2) transport in via permease (no H+)
   Cadmium [periplasm] → Cadmium [cytosol]
   Genes: WP_055154893.1

11. Cobalt (Co+2) transport out via proton antiport (periplasm)
   Co2+ [cytosol] + H+ [periplasm] → H+ [cytosol] + Co2+ [periplasm]
   Genes: WP_055154989.1

12. Cobalt transport in via permease (no H+)
   Co2+ [periplasm] → Co2+ [cytosol]
   Genes: WP_055154893.1

13. Copper (Cu+2) ABC transporter (periplasm), EC 3.6.3.4
   ATP [cytosol] + Cu2+ [cytosol] + H2O [cytosol] → ADP [cytosol] + H+ [cytosol] + Phosphate [cytosol] + Cu2+ [periplasm]
   Genes: WP_055154879.1

14. Copper transport in via permease (no H+)
   Cu2+ [periplasm] → Cu2+ [cytosol]
   Genes: WP_055154893.1

15. Iron (II) transport via ABC system (periplasm)
   ATP [cytosol] + H2O [cytosol] + Fe2+ [periplasm] → ADP [cytosol] + Fe2+ [cytosol] + H+ [cytosol] + Phosphate [cytosol]
   Genes: WP_050640602.1 or WP_050642307.1 or WP_055154392.1

16. Iron (Fe+2) transport out via proton antiport (periplasm)
   Fe2+ [cytosol] + H+ [periplasm] → H+ [cytosol] + Fe2+ [periplasm]
   Genes: WP_055154989.1

17. Iron (+2) transport in via permease (no H+)
   Fe2+ [periplasm] → Fe2+ [cytosol]
   Genes: WP_055154893.1

18. Manganese (Mn+2) transport out via proton antiport (periplasm)
   Mn2+ [cytosol] + H+ [periplasm] → H+ [cytosol] + Mn2+ [periplasm]
   Genes: WP_055154989.1

19. Manganese transport in via permease (no H+)
   Mn2+ [periplasm] → Mn2+ [cytosol]
   Genes: WP_055154893.1

20. Manganese Mn2 transport via ABC system periplasm, EC 3.6.3.35
   ATP [cytosol] + H2O [cytosol] + Mn2+ [periplasm] → ADP [cytosol] + H+ [cytosol] + Mn2+ [cytosol] + Phosphate [cytosol]
   Genes: WP_055154601.1 and WP_055154602.1 and WP_055154603.1

21. Nickle (Ni+2) transport out via proton antiport (periplasm)
   Nickel [cytosol] + H+ [periplasm] → H+ [cytosol] + Nickel [periplasm]
   Genes: WP_055154989.1

22. Nickel transport via ABC system (uptake, periplasm), EC 3.6.3.24
   ATP [cytosol] + H2O [cytosol] + Nickel [periplasm] → ADP [cytosol] + H+ [cytosol] + Nickel [cytosol] + Phosphate [cytosol]
   Genes: WP_055155147.1

23. Zinc (Zn+2) ABC transporter, efflux (periplasm), EC 3.6.3.5
   ATP [cytosol] + H2O [cytosol] + Zinc [cytosol] → ADP [cytosol] + H+ [cytosol] + Phosphate [cytosol] + Zinc [periplasm]
   Genes: WP_050640156.1

24. Zinc transport in via permease (no H+)
   Zinc [periplasm] → Zinc [cytosol]
   Genes: WP_055154893.1

25. Zinc (Zn+2) transport out via proton antiport (periplasm)
   Zinc [cytosol] + H+ [periplasm] → H+ [cytosol] + Zinc [periplasm]
   Genes: WP_055154989.1

26. Zinc (Zn+2) transport via ABC system (periplasm), EC 3.6.3.5
   ATP [cytosol] + H2O [cytosol] + Zinc [periplasm] → ADP [cytosol] + H+ [cytosol] + Phosphate [cytosol] + Zinc [cytosol]
   Genes: WP_055154601.1 and WP_055154602.1 and WP_055154603.1

Subsystem: Inorganic Ion Transport and Metabolism